Organism: Vicingus serpentipes. Proteins placed by automatic annotation (unreviewed entries).

Member: tRNA (guanine(46)-N(7))-methyltransferase (EC 2.1.1.33). Genes: trmB (FRY74_09260, A0A5C6RRK7)
  guanosine(46) in tRNA + S-adenosyl-L-methionine = N(7)-methylguanosine(46) in tRNA + S-adenosyl-L-homocysteine [RHEA:42708]

Pathway: N(7)-methylguanine-tRNA biosynthesis (trna modification) in Vicingus serpentipes.
